Sphingolipid metabolism - Remersonia thermophila
KEGG pathway rthe00600
Organism: Remersonia thermophila (Eukaryotes > Fungi > Ascomycetes > Sordariomycetes)
Derived from the reference map by orthology, which does not show that the pathway is active here.
Class: Metabolism > Lipid metabolism

Sphingosine biosynthesis (module M00099, complete in this genome)
1. Palmitoyl-CoA => 3-Dehydrosphinganine. Palmitoyl-CoA + L-Serine <=> 3-Dehydrosphinganine + CoA + CO2 (R01281, EC 2.3.1.50). Catalysed by serine palmitoyltransferase: VTJ83DRAFT_3305 (98124313), VTJ83DRAFT_843 (98129175).
2. 3-Dehydrosphinganine => Sphinganine. Sphinganine + NADP+ <=> 3-Dehydrosphinganine + NADPH + H+ (R02978, EC 1.1.1.102). Catalysed by 3-dehydrosphinganine reductase: VTJ83DRAFT_2588 (98123518).
3. Sphinganine => Dihydroceramide. Acyl-CoA + Sphinganine <=> CoA + Dihydroceramide (R06517, EC 2.3.1.297). Catalysed by very-long-chain ceramide synthase: VTJ83DRAFT_1471 (98122278), VTJ83DRAFT_922 (98129263).
4. Dihydroceramide => N-Acylsphingosine. Dihydroceramide + 2 Ferrocytochrome b5 + Oxygen + 2 H+ <=> N-Acylsphingosine + 2 Ferricytochrome b5 + 2 H2O (R06519, EC 1.14.19.17). Catalysed by sphingolipid 4-desaturase/C4-monooxygenase: VTJ83DRAFT_4031 (98125120).
5. N-Acylsphingosine => Sphingosine. N-Acylsphingosine + H2O <=> Fatty acid + Sphingosine (R01494, EC 3.5.1.23). Catalysed by neutral ceramidase: VTJ83DRAFT_5496 (98126746), VTJ83DRAFT_7338 (98128793).

Sphingosine degradation (module M00100, complete in this genome)
1. Sphingosine => Sphingosine 1-phosphate. Sphingosine + ATP <=> Sphingosine 1-phosphate + ADP (R01926, EC 2.7.1.91). Catalysed by sphingosine kinase: VTJ83DRAFT_5126 (98126336).
2. Sphingosine 1-phosphate => Ethanolamine phosphate. Sphingosine 1-phosphate <=> Ethanolamine phosphate + Hexadecenal (R06516, EC 4.1.2.27). Catalysed by sphinganine-1-phosphate aldolase: VTJ83DRAFT_6807 (98128203).

Further reactions
N-Acylsphingosine => Glucosylceramide. UDP-glucose + N-Acylsphingosine <=> UDP + Glucosylceramide (R01497, EC 2.4.1.80). Catalysed by ceramide glucosyltransferase: VTJ83DRAFT_3835 (98124901).
Dihydroceramide => Sphinganine. Dihydroceramide + H2O <=> Fatty acid + Sphinganine (R06518, EC 3.5.1.23). Catalysed by dihydroceramidase: VTJ83DRAFT_5926 (98127224), VTJ83DRAFT_6912 (98128320); neutral ceramidase: VTJ83DRAFT_5496, VTJ83DRAFT_7338.
Sphinganine => Sphinganine 1-phosphate. ATP + Sphinganine <=> ADP + Sphinganine 1-phosphate (R02976, EC 2.7.1.91). Catalysed by sphingosine kinase: VTJ83DRAFT_5126.
Sphinganine 1-phosphate => Ethanolamine phosphate. Sphinganine 1-phosphate <=> Ethanolamine phosphate + Hexadecanal (R02464, EC 4.1.2.27). Catalysed by sphinganine-1-phosphate aldolase: VTJ83DRAFT_6807.
Sphinganine 1-phosphate => Sphinganine. Sphinganine 1-phosphate + H2O <=> Sphinganine + Orthophosphate (R06520, EC 3.1.3.4, 3.1.3.-). Catalysed by dihydrosphingosine 1-phosphate phosphatase: VTJ83DRAFT_6423 (98127777).
Sphinganine => Phytosphingosine. Sphinganine + 2 Ferrocytochrome b5 + Oxygen + 2 H+ <=> Phytosphingosine + 2 Ferricytochrome b5 + H2O (R06525, EC 1.14.18.5). Catalysed by sphinganine C4-monooxygenase: VTJ83DRAFT_1172 (98121946).
Phytosphingosine => Phytoceramide. C26-CoA + Phytosphingosine <=> CoA + Phytoceramide (R06527, EC 2.3.1.297). Catalysed by very-long-chain ceramide synthase: VTJ83DRAFT_1471, VTJ83DRAFT_922.
Phytoceramide => Phytosphingosine. Phytoceramide + H2O <=> Fatty acid + Phytosphingosine (R06528, EC 3.5.1.23). Catalysed by neutral ceramidase: VTJ83DRAFT_5496, VTJ83DRAFT_7338.
Dihydroceramide => Phytoceramide. Dihydroceramide + 2 Ferrocytochrome b5 + Oxygen + 2 H+ <=> Phytoceramide + 2 Ferricytochrome b5 + H2O (R06526, EC 1.14.18.5). Catalysed by sphinganine C4-monooxygenase: VTJ83DRAFT_1172.
Sphingomyelin => N-Acylsphingosine. Sphingomyelin + H2O <=> N-Acylsphingosine + Choline phosphate (R02541, EC 3.1.4.12). Catalysed by sphingomyelin phosphodiesterase 2: VTJ83DRAFT_262 (98123554).
Lactosylceramide => Glucosylceramide. Lactosylceramide + H2O <=> Glucosylceramide + D-Galactose (R03355, EC 3.2.1.23). Catalysed by beta-galactosidase: VTJ83DRAFT_749 (98128961).
Gangliotriaosylceramide-II3 sulfate => Lactosylceramide sulfate. Gangliotriaosylceramide-II3 sulfate + H2O <=> Lactosylceramide sulfate + N-Acetyl-D-galactosamine (R12963, EC 3.2.1.52). Catalysed by hexosaminidase: VTJ83DRAFT_491 (98126095).
Globoside => alpha-D-Galactosyl-(1->4)-beta-D-galactosyl-(1->4)-beta-D-glucosyl-(1<->1)-ceramide. alpha-D-Galactosyl-(1->4)-beta-D-galactosyl-(1->4)-beta-D-glucosyl-(1<->1)-ceramide + N-Acetyl-D-galactosamine <=> Globoside + H2O (R04184, EC 3.2.1.52). Catalysed by hexosaminidase: VTJ83DRAFT_491.
N-Acetyl-D-galactosaminyl-(N-acetylneuraminyl)-D-galactosyl-D-glucosylceramide => GM3. N-Acetyl-D-galactosaminyl-(N-acetylneuraminyl)-D-galactosyl-D-glucosylceramide + H2O <=> GM3 + N-Acetyl-D-galactosamine (R04586, EC 3.2.1.52). Catalysed by hexosaminidase: VTJ83DRAFT_491.
GA2 => Lactosylceramide. GA2 + H2O <=> Lactosylceramide + N-Acetyl-D-galactosamine (R03492, EC 3.2.1.52). Catalysed by hexosaminidase: VTJ83DRAFT_491.

Modules complete in this genome
Sphingosine biosynthesis (M00099)
Sphingosine degradation (M00100)
Ceramide biosynthesis (M00094)
